Regulon: Spipo20G0029600 targets
Species: Spirodela polyrhiza
Database: PlantRegMap
Method: promoter scan with the factor's binding motif, no further support

Genes with the motif in their promoter (482):
Spipo14G0011200, Spipo31G0006800, Spipo0G0162000, Spipo16G0004400, Spipo7G0055900, Spipo27G0012800, Spipo0G0151900, Spipo16G0003700, Spipo8G0011800, Spipo28G0005700, Spipo1G0000200, Spipo0G0084800, Spipo32G0008900, Spipo22G0024700, Spipo20G0013400, Spipo11G0059200, Spipo0G0000900, Spipo4G0086100, Spipo8G0002500, Spipo29G0003800, Spipo25G0001400, Spipo15G0032500, Spipo0G0082000, Spipo23G0003700, Spipo8G0006200,
Spipo4G0005900, Spipo30G0015900, Spipo0G0017300, Spipo4G0019000, Spipo2G0112100, Spipo5G0067600, Spipo9G0004200, Spipo6G0002100, Spipo18G0020700, Spipo17G0043000, Spipo20G0032000, Spipo0G0089200, Spipo18G0035400, Spipo20G0011900, Spipo14G0017300, Spipo1G0004600, Spipo5G0022700, Spipo1G0004700, Spipo16G0002900, Spipo6G0012500, Spipo26G0004100, Spipo26G0023000, Spipo4G0097900, Spipo3G0030500, Spipo9G0025300,
Spipo16G0029700, Spipo14G0011300, Spipo0G0122600, Spipo12G0037000, Spipo11G0054200, Spipo2G0029300, Spipo29G0016200, Spipo3G0054300, Spipo5G0028700, Spipo28G0012500, Spipo4G0005000, Spipo4G0095000, Spipo4G0076000, Spipo21G0015200, Spipo14G0054200, Spipo32G0006500, Spipo4G0049300, Spipo4G0079600, Spipo21G0021800, Spipo19G0027200, Spipo14G0040100, Spipo8G0023500, Spipo18G0011100, Spipo23G0035300, Spipo1G0007100,
Spipo0G0132700, Spipo5G0000900, Spipo7G0044700, Spipo25G0012400, Spipo26G0003800, Spipo0G0136400, Spipo26G0004200, Spipo12G0006800, Spipo5G0004700, Spipo15G0015300, Spipo1G0108900, Spipo9G0001900, Spipo16G0021700, Spipo4G0061000, Spipo2G0066600, Spipo12G0021500, Spipo2G0113300, Spipo5G0007100, Spipo2G0017100, Spipo3G0013100, Spipo3G0044300, Spipo30G0002700, Spipo2G0024100, Spipo0G0130100, Spipo28G0006300,
Spipo23G0037300, Spipo0G0064100, Spipo10G0052400, Spipo30G0002500, Spipo12G0042900, Spipo5G0058600, Spipo2G0100600, Spipo26G0007000, Spipo16G0035900, Spipo2G0009700, Spipo5G0008600, Spipo4G0079400, Spipo8G0053800, Spipo1G0073200, Spipo24G0004900, Spipo11G0060500, Spipo6G0056900, Spipo12G0022800, Spipo6G0037900, Spipo11G0055900, Spipo11G0047500, Spipo9G0047900, Spipo19G0029500, Spipo4G0068800, Spipo29G0000600,
Spipo4G0086000, Spipo11G0059700, Spipo27G0001400, Spipo21G0023900, Spipo0G0144800, Spipo9G0040600, Spipo15G0004200, Spipo15G0045100, Spipo8G0001000, Spipo17G0006100, Spipo4G0102400, Spipo1G0043200, Spipo23G0015500, Spipo6G0008100, Spipo28G0009800, Spipo14G0044000, Spipo6G0019800, Spipo0G0006300, Spipo13G0010600, Spipo8G0032100, Spipo1G0106500, Spipo29G0002300, Spipo1G0079500, Spipo21G0010100, Spipo0G0062400,
Spipo11G0037100, Spipo1G0096600, Spipo27G0002200, Spipo1G0064300, Spipo25G0017300, Spipo31G0004800, Spipo3G0083700, Spipo3G0083500, Spipo17G0003900, Spipo8G0067000, Spipo16G0026200, Spipo8G0045100, Spipo13G0042100, Spipo1G0112000, Spipo22G0013600, Spipo2G0029800, Spipo8G0001100, Spipo0G0150300, Spipo2G0083200, Spipo22G0042500, Spipo6G0021800, Spipo11G0037400, Spipo2G0040400, Spipo10G0051200, Spipo14G0017400,
Spipo16G0042700, Spipo13G0033400, Spipo6G0012600, Spipo18G0016600, Spipo9G0048600, Spipo8G0041100, Spipo12G0053800, Spipo12G0053400, Spipo7G0035300, Spipo4G0074300, Spipo0G0138600, Spipo29G0006300, Spipo22G0043100, Spipo1G0057500, Spipo2G0014400, Spipo8G0010500, Spipo12G0014000, Spipo7G0045400, Spipo2G0048500, Spipo12G0031400, Spipo17G0042700, Spipo7G0036500, Spipo1G0066500, Spipo14G0054700, Spipo2G0061300,
Spipo6G0014200, Spipo22G0032600, Spipo0G0064400, Spipo12G0054800, Spipo25G0017900, Spipo3G0091200, Spipo21G0004300, Spipo2G0103500, Spipo12G0015300, Spipo22G0000400, Spipo26G0012400, Spipo5G0003500, Spipo31G0008600, Spipo29G0015000, Spipo30G0014300, Spipo7G0038500, Spipo0G0025200, Spipo15G0016800, Spipo4G0075700, Spipo7G0065400, Spipo23G0039200, Spipo7G0010200, Spipo3G0070300, Spipo0G0089000, Spipo0G0002100,
Spipo3G0022900, Spipo8G0038300, Spipo0G0147000, Spipo21G0029000, Spipo0G0030300, Spipo0G0114500, Spipo20G0031900, Spipo15G0001000, Spipo0G0085900, Spipo0G0116200, Spipo18G0019600, Spipo19G0009700, Spipo7G0036400, Spipo6G0056800, Spipo8G0002000, Spipo9G0036900, Spipo5G0057000, Spipo0G0118700, Spipo15G0027700, Spipo1G0039800, Spipo6G0056300, Spipo17G0018200, Spipo5G0010100, Spipo3G0008100, Spipo8G0065300,
Spipo0G0096000, Spipo21G0007400, Spipo23G0025400, Spipo17G0001100, Spipo5G0035900, Spipo2G0045000, Spipo22G0013700, Spipo4G0002600, Spipo21G0028700, Spipo12G0018300, Spipo15G0033600, Spipo3G0001700, Spipo1G0108000, Spipo4G0087700, Spipo22G0040300, Spipo4G0075300, Spipo26G0024900, Spipo7G0016700, Spipo13G0031200, Spipo3G0087300, Spipo0G0137700, Spipo0G0090600, Spipo0G0040100, Spipo8G0031300, Spipo3G0108500,
Spipo4G0077700, Spipo6G0042600, Spipo0G0190800, Spipo31G0008500, Spipo17G0048000, Spipo15G0037300, Spipo22G0008800, Spipo16G0030700, Spipo12G0056000, Spipo7G0038000, Spipo19G0020500, Spipo7G0032200, Spipo3G0070100, Spipo8G0007300, Spipo4G0019100, Spipo1G0112200, Spipo12G0047000, Spipo8G0036400, Spipo4G0028000, Spipo26G0003900, Spipo17G0047300, Spipo28G0010400, Spipo7G0068600, Spipo0G0042500, Spipo1G0067400,
Spipo2G0028400, Spipo6G0022500, Spipo32G0011800, Spipo0G0025900, Spipo16G0036800, Spipo4G0029100, Spipo8G0064200, Spipo4G0080100, Spipo18G0014700, Spipo2G0120400, Spipo6G0062300, Spipo2G0035100, Spipo22G0028500, Spipo0G0084400, Spipo1G0103000, Spipo0G0096100, Spipo0G0020800, Spipo21G0000900, Spipo1G0121900, Spipo13G0029400, Spipo16G0040400, Spipo11G0027900, Spipo0G0114900, Spipo3G0043300, Spipo25G0013500,
Spipo23G0028100, Spipo9G0018800, Spipo4G0091700, Spipo2G0031200, Spipo29G0020800, Spipo32G0010700, Spipo23G0023000, Spipo5G0055800, Spipo18G0018800, Spipo23G0001200, Spipo12G0053000, Spipo8G0064400, Spipo1G0114900, Spipo11G0063900, Spipo13G0008800, Spipo12G0004600, Spipo5G0053700, Spipo2G0122400, Spipo1G0004800, Spipo3G0069000, Spipo0G0084700, Spipo12G0053500, Spipo22G0035900, Spipo6G0068000, Spipo0G0047700,
Spipo7G0060200, Spipo16G0005300, Spipo5G0008800, Spipo10G0024600, Spipo2G0115900, Spipo14G0058000, Spipo18G0016700, Spipo30G0015800, Spipo7G0050400, Spipo28G0015800, Spipo0G0025100, Spipo7G0017300, Spipo16G0005400, Spipo2G0037100, Spipo3G0038100, Spipo15G0048400, Spipo9G0022100, Spipo0G0105700, Spipo1G0077200, Spipo16G0041200, Spipo12G0037200, Spipo0G0090100, Spipo3G0027900, Spipo2G0037200, Spipo17G0046900,
Spipo4G0095500, Spipo22G0022200, Spipo27G0002300, Spipo24G0015000, Spipo14G0043100, Spipo1G0077300, Spipo9G0069000, Spipo20G0034000, Spipo0G0104100, Spipo10G0055600, Spipo2G0095600, Spipo19G0021100, Spipo20G0014100, Spipo29G0003700, Spipo0G0022600, Spipo9G0069300, Spipo6G0049800, Spipo22G0019200, Spipo1G0073100, Spipo3G0092400, Spipo10G0015000, Spipo0G0174000, Spipo4G0001600, Spipo10G0003700, Spipo2G0035000,
Spipo7G0047300, Spipo13G0001500, Spipo18G0010400, Spipo1G0040800, Spipo6G0067900, Spipo22G0019100, Spipo9G0067400, Spipo1G0012000, Spipo1G0027700, Spipo4G0085900, Spipo0G0012300, Spipo0G0122700, Spipo4G0056000, Spipo2G0052700, Spipo8G0002200, Spipo21G0043100, Spipo6G0040900, Spipo7G0006400, Spipo31G0013200, Spipo7G0018300, Spipo7G0042500, Spipo5G0012000, Spipo17G0015800, Spipo0G0064000, Spipo1G0094700,
Spipo16G0022300, Spipo13G0039500, Spipo26G0004900, Spipo11G0006300, Spipo9G0022800, Spipo1G0021700, Spipo24G0003200, Spipo0G0179200, Spipo1G0106800, Spipo17G0019800, Spipo6G0045500, Spipo2G0026300, Spipo0G0165800, Spipo2G0115400, Spipo0G0114600, Spipo7G0027400, Spipo5G0056300, Spipo0G0089600, Spipo7G0013900, Spipo29G0025200, Spipo13G0003800, Spipo1G0065400, Spipo4G0046300, Spipo17G0030000, Spipo14G0059700,
Spipo3G0041300, Spipo32G0009600, Spipo15G0041200, Spipo0G0103400, Spipo29G0013300, Spipo5G0062700, Spipo23G0036700, Spipo2G0068500, Spipo11G0064100, Spipo3G0033300, Spipo6G0067200, Spipo21G0004200, Spipo14G0015100, Spipo6G0069000, Spipo4G0094300, Spipo0G0118500, Spipo8G0038900, Spipo3G0002900, Spipo3G0008200, Spipo7G0019000, Spipo5G0008300, Spipo28G0001600, Spipo15G0042900, Spipo3G0053800, Spipo1G0029200,
Spipo29G0019600, Spipo6G0018100, Spipo2G0001500, Spipo10G0039700, Spipo26G0004800, Spipo12G0054700, Spipo2G0102600
